Pathway: Sulfur relay system - Methylomarinovum caldicuralii
KEGG pathway mcau04122
Organism: Methylomarinovum caldicuralii (Prokaryotes > Bacteria > other Gammaproteobacteria > Methylomarinovum)
Projected from a reference pathway through KEGG orthologs, so not all of it need apply to this organism.
Class: Genetic Information Processing > Folding, sorting and degradation

## Interactions and regulation (reference wiring, genes placed by orthology)
- Key: -> activation, -| inhibition, => induced expression, =| repressed expression, --- binding, -+- dissociation, ..> indirect effect, -/- lost interaction, ... state change.
- MIT9_P1434 [iscS] -> MIT9_P0308 [tusA]
- MIT9_P0308 [tusA] -> MIT9_P0459 [tusD]
- MIT9_P0459 [tusD] -> MIT9_P0458 [tusC]; MIT9_P0456 [tusE]
- MIT9_P0456 [tusE] -> MIT9_P0570 [mnmA] (binding/association)
- MIT9_P0944 [moaD] --- MIT9_P2423 [moeB]/MIT9_P2499 [moeB]
- MIT9_P0944 [moaD] -> MIT9_P0945 [MOCS2B]
- MIT9_P1434 [iscS] -> MIT9_P2423 [moeB]/MIT9_P2499 [moeB]
- MIT9_P0457 [tusB] -> MIT9_P0458 [tusC]

## Genes
- MIT9_P1434: cysteine desulfurase [K04487; EC 2.8.1.7]
- MIT9_P0308: tRNA 2-thiouridine synthesizing protein A [K04085; EC 2.8.1.-]
- MIT9_P0457: tRNA 2-thiouridine synthesizing protein B [K07237]
- MIT9_P0458: tRNA 2-thiouridine synthesizing protein C [K07236]
- MIT9_P0459: tRNA 2-thiouridine synthesizing protein D [K07235; EC 2.8.1.-]
- MIT9_P0456: tRNA 2-thiouridine synthesizing protein E [K11179; EC 2.8.1.-]
- MIT9_P0570: tRNA-uridine 2-sulfurtransferase [K00566; EC 2.8.1.13]
- MIT9_P0945: molybdopterin synthase catalytic subunit [K03635; EC 2.8.1.12]
- MIT9_P0990: GTP 3',8-cyclase [K03639; EC 4.1.99.22]
- MIT9_P0944: sulfur-carrier protein [K03636]
- MIT9_P2423: hypothetical protein [K21029; EC 2.7.7.80]
- MIT9_P2499: molybdopterin-synthase adenylyltransferase [K21029; EC 2.7.7.80]
- MIT9_P0943: cyclic pyranopterin monophosphate synthase [K03637; EC 4.6.1.17]
- MIT9_P0025: molybdopterin adenylyltransferase [K03638; EC 2.7.7.75]
